MapMan bin: Coenzyme metabolism > tetrahydrofolate metabolism > pterin biosynthesis
Species: Lolium perenne
Database: MapMan bin assignment (PLAZA 5.0)
Identifier: 7.5.2
Parent bin: Coenzyme metabolism > tetrahydrofolate metabolism
Child terms with annotated genes: Coenzyme metabolism > tetrahydrofolate metabolism > pterin biosynthesis > GTP-cyclohydrolase (GCH1) (1); Coenzyme metabolism > tetrahydrofolate metabolism > pterin biosynthesis > dihydroneopterin aldolase (1)

Coenzyme metabolism > tetrahydrofolate metabolism > pterin biosynthesis > GTP-cyclohydrolase (GCH1) (1):
- V3.Lp_chr2_0G23436

Coenzyme metabolism > tetrahydrofolate metabolism > pterin biosynthesis > dihydroneopterin aldolase (1):
V3.Lp_chr7_0.1G4546
